Path2Models BMID000000140894: Vitamin B6 metabolism
Organism: Ignisphaera aggregans (strain DSM 17230 / JCM 13409 / AQ1.S1)
4 reactions and 5 genes.
The model assigns no subsystems; reactions are grouped by the KEGG pathway of their KEGG reaction, so a group may be only a fragment of its pathway. Arrows are two-way because the pipeline did not curate directions.

1. Pyridoxal 5-phosphate synthase (MNXR60414_i), EC 4.3.3.6
   H(+) + pyridoxal 5'-phosphate + 3 H2O + L-glutamate + phosphate ⇌ D-ribulose 5-phosphate(2-) + L-glutamine zwitterion + D-glyceraldehyde 3-phosphate  (intracellular)
   Genes: Igag_0542 or Igag_0543

2. NAD-dependent threonine 4-phosphate dehydrogenase (MNXR56517_i), EC 1.1.1.262
   2 H(+) + NADH(2-) + (2S)-2-amino-3-oxo-4-(phosphonatooxy)butanoate ⇌ 4-(phosphonooxy)-L-threonine + NAD(+)  (intracellular)
   Genes: Igag_1006 or MetaCyc_GHAH_1026_MONOMER

3. O-Phospho-4-hydroxy-L-threonine phospho-lyase (adding water) (MNXR239_i), EC 4.2.3.1
   H2O + 4-(phosphonooxy)-L-threonine ⇌ 4-hydroxy-L-threonine + phosphate  (intracellular)
   Genes: Igag_1772

4. R07406 (MNXR60406_i), EC 1.1.1.262
   2 H(+) + (2S)-2-amino-3-oxo-4-(phosphonatooxy)butanoate ⇌ 3-ammonio-2-oxopropyl phosphate(1-) + CO(2)  (intracellular)